One subsystem of EMBL GEMs Halodesulfovibrio aestuarii DSM 10141, a genome-scale metabolic model of Halodesulfovibrio aestuarii DSM 10141: 5 reactions and 4 genes.
The model file names no subsystems; reactions are grouped by the subsystem or pathway that their identifiers have in BiGG, VMH, KEGG or MetaCyc, so a group may be only a fragment of its pathway.

- CO2 + H2O <-> Carbonic acid in the cytosol. Carboxylic acid dissociation, encoded by WP_081662934.1.
- 2 H+ + 2 Nitric oxide + 2 Rubredoxin reduced -> H2O + Nitrous oxide + 2 Rubredoxin oxidized in the cytosol. Nitric oxide reductase (rubredoxin), encoded by WP_020001073.1 and WP_020001074.1.
- H+ + Nitrous oxide + NADH -> H2O + NAD+ + Nitrogen in the cytosol. Nitrous oxide reductase (nadh) (EC 1.7.99.6), encoded by WP_026364591.1.
- 3 Ubiquinol-8 [cytosol] + 2 H+ [periplasm] + Nitrite [periplasm] -> 3 Ubiquinone-8 [cytosol] + 2 H2O [periplasm] + Ammonium [periplasm]. Nitrite Reductase (Ubiquinole-8, periplasm), no gene assigned.
- 3 Menaquinol 8 [cytosol] + 2 H+ [periplasm] + Nitrite [periplasm] -> 3 Menaquinone 8 [cytosol] + 2 H2O [periplasm] + Ammonium [periplasm]. Nitrite Reductase (Menaquinole-8, periplasm), no gene assigned.

Genes: WP_081662934.1, WP_026364591.1, WP_020001073.1, WP_020001074.1

Subsystem: Nitrogen metabolism